vernolate biosynthesis I

Organism: Dioscorea rotundata
Source: DrotundataCyc enzyme list, placed on PMN pathways by enzyme name (computationally predicted pathway/genome database)

Identifier: PWY-6014
Synonyms: vernolic acid biosynthesis I
Pathway class: Vernolate Biosynthesis
Linked pathways: a [glycerolipid]-linoleate -> linoleate biosynthesis I (plants)
Evidence in the reference record: computational

Summary (from the reference record of this pathway):
Vernolic acid is an unusual fatty acid containing an epoxy bond. It was found in high concentration in seed oils of the Vernonia sp, Crepis palaestina as well as Euphorbia lagascae (from 60 up to 75%). Epoxy fatty acids are widely used as plastisizers. Divergent classes of enzymes have been reported to catalyze the synthesis of vernolic acid from linoleic acid. In developing seeds of Euphorbia lagascae, the epoxidation reaction can be catalyzed by a cytochrome P450 which acts on linoleic acid bound to phosphatidylcholine [PMID 8489257] as well as on free linoleic acids [PMID 8267615]. A peroxygenase was also reported in this plant to epoxidize free linoleic acid to vernolic acid [PMID 8267615]. In contrast, in Crepis palaestina, a fatty acid desaturase-like enzyme is involved [PMID 9572738].

Reaction steps:
1. a [glycerolipid]-linoleate + 2 ferrocytochrome b5 + dioxygen + 2 H+ => a [glycerolipid]-vernolate + 2 ferricytochrome b5 + H2O (EC 1.14.18; RXN-9703)
   enzyme: linoleate 12-epoxygenase, encoded by DRNTG_14280, DRNTG_14289, DRNTG_14291, DRNTG_20313, DRNTG_04101, DRNTG_04106, DRNTG_04107, DRNTG_04108, DRNTG_04109, DRNTG_22113

Genes (10): DRNTG_14280, DRNTG_14289, DRNTG_14291, DRNTG_20313, DRNTG_04101, DRNTG_04106, DRNTG_04107, DRNTG_04108, DRNTG_04109, DRNTG_22113
